L-serine biosynthesis in Leptospira ilyithenensis

Class: Amino-acid biosynthesis. Proteins placed by automatic annotation (unreviewed entries).

Sub-pathway: L-serine from 3-phospho-D-glycerate
Step 1 of 3: phosphoglycerate dehydrogenase (EC 1.1.1.95); 2-oxoglutarate reductase (EC 1.1.1.399). Genes: EHS11_14575 (A0A4R9LKT5)
  (2R)-3-phosphoglycerate + NAD(+) = 3-phosphooxypyruvate + NADH + H(+) [RHEA:12641]
  (R)-2-hydroxyglutarate + NAD(+) = 2-oxoglutarate + NADH + H(+) [RHEA:49612]
Step 2 of 3: phosphoserine transaminase (EC 2.6.1.52). Genes: serC (EHS11_10115, A0A4R9LQZ7)
  O-phospho-L-serine + 2-oxoglutarate = 3-phosphooxypyruvate + L-glutamate [RHEA:14329]
  4-(phosphooxy)-L-threonine + 2-oxoglutarate = (R)-3-hydroxy-2-oxo-4-phosphooxybutanoate + L-glutamate [RHEA:16573]
Step 3 of 3: phosphoserine phosphatase (EC 3.1.3.3). Genes: serB (EHS11_09610, A0A4R9LSY2)
  O-phospho-D-serine + H2O = D-serine + phosphate [RHEA:24873]
  O-phospho-L-serine + H2O = L-serine + phosphate [RHEA:21208]
